Citrate cycle (TCA cycle) - Morganella morganii
KEGG pathway mmk00020
Organism: Morganella morganii (Prokaryotes > Bacteria > Enterobacteria > Morganella)
Derived from the reference map by orthology, which does not show that the pathway is active here.
Class: Metabolism > Carbohydrate metabolism

## Citrate cycle (TCA cycle, Krebs cycle) (module M00009, complete in this genome)
1) Acetyl-CoA + Oxaloacetate <=> Citrate. Citrate + CoA <=> Acetyl-CoA + H2O + Oxaloacetate (R00351, EC 2.3.3.1). Catalysed by citrate synthase: MU9_1381.
2) Citrate <=> Isocitrate. Citrate <=> cis-Aconitate + H2O (R01325, EC 4.2.1.3). Catalysed by aconitate hydratase: MU9_2267; aconitate hydratase 2 / 2-methylisocitrate dehydratase: MU9_3034. Then: Isocitrate <=> cis-Aconitate + H2O (R01900, EC 4.2.1.3). Catalysed by aconitate hydratase: MU9_2267; aconitate hydratase 2 / 2-methylisocitrate dehydratase: MU9_3034. Alternatively: Citrate <=> Isocitrate (R01324, EC 4.2.1.3). Catalysed by aconitate hydratase: MU9_2267; aconitate hydratase 2 / 2-methylisocitrate dehydratase: MU9_3034.
3) Isocitrate => 2-Oxoglutarate. Isocitrate + NADP+ <=> Oxalosuccinate + NADPH + H+ (R01899, EC 1.1.1.42). Catalysed by isocitrate dehydrogenase: MU9_2694. Then: Oxalosuccinate <=> 2-Oxoglutarate + CO2 (R00268, EC 1.1.1.42). Catalysed by isocitrate dehydrogenase: MU9_2694. Alternatively: Isocitrate + NADP+ <=> 2-Oxoglutarate + CO2 + NADPH + H+ (R00267, EC 1.1.1.42). Catalysed by isocitrate dehydrogenase: MU9_2694.
4) 2-Oxoglutarate + Enzyme N6-(lipoyl)lysine => [Dihydrolipoyllysine-residue succinyltransferase] S-succinyldihydrolipoyllysine. 2-Oxoglutarate + Thiamin diphosphate <=> 3-Carboxy-1-hydroxypropyl-ThPP + CO2 (R00621, EC 1.2.4.2). Catalysed by 2-oxoglutarate dehydrogenase E1 component: MU9_1386. Then: 3-Carboxy-1-hydroxypropyl-ThPP + Enzyme N6-(lipoyl)lysine <=> [Dihydrolipoyllysine-residue succinyltransferase] S-succinyldihydrolipoyllysine + Thiamin diphosphate (R03316, EC 1.2.4.2). Catalysed by 2-oxoglutarate dehydrogenase E1 component: MU9_1386. Alternatively: 2-Oxoglutarate + Enzyme N6-(lipoyl)lysine <=> [Dihydrolipoyllysine-residue succinyltransferase] S-succinyldihydrolipoyllysine + CO2 (R01700, EC 1.2.4.2). Catalysed by 2-oxoglutarate dehydrogenase E1 component: MU9_1386.
5) [Dihydrolipoyllysine-residue succinyltransferase] S-succinyldihydrolipoyllysine <=> Succinyl-CoA + Enzyme N6-(dihydrolipoyl)lysine. Succinyl-CoA + Enzyme N6-(dihydrolipoyl)lysine <=> CoA + [Dihydrolipoyllysine-residue succinyltransferase] S-succinyldihydrolipoyllysine (R02570, EC 2.3.1.61). Catalysed by 2-oxoglutarate dehydrogenase E2 component (dihydrolipoamide succinyltransferase): MU9_1387.
6) Enzyme N6-(dihydrolipoyl)lysine <=> Enzyme N6-(lipoyl)lysine. Enzyme N6-(dihydrolipoyl)lysine + NAD+ <=> Enzyme N6-(lipoyl)lysine + NADH + H+ (R07618, EC 1.8.1.4). Catalysed by dihydrolipoyl dehydrogenase: MU9_3035.
7) Succinyl-CoA <=> Succinate. ATP + Succinate + CoA <=> ADP + Orthophosphate + Succinyl-CoA (R00405, EC 6.2.1.5). Catalysed by succinyl-CoA synthetase alpha subunit: MU9_1389; succinyl-CoA synthetase beta subunit: MU9_1388.
8) Succinate <=> Fumarate. Quinone + Succinate <=> Hydroquinone + Fumarate (R02164, EC 1.3.5.1). Catalysed by succinate dehydrogenase flavoprotein subunit: MU9_1384; succinate dehydrogenase iron-sulfur subunit: MU9_1385; succinate dehydrogenase cytochrome b subunit: MU9_1382; succinate dehydrogenase membrane anchor subunit: MU9_1383; succinate dehydrogenase flavoprotein subunit: MU9_3427; succinate dehydrogenase iron-sulfur subunit: MU9_3428; succinate dehydrogenase subunit C: MU9_3429; succinate dehydrogenase subunit D: MU9_3430.
9) Fumarate <=> (S)-Malate. (S)-Malate <=> Fumarate + H2O (R01082, EC 4.2.1.2). Catalysed by fumarate hydratase, class I: MU9_991; fumarate hydratase, class II: MU9_2245.
10) (S)-Malate <=> Oxaloacetate. (S)-Malate + NAD+ <=> Oxaloacetate + NADH + H+ (R00342, EC 1.1.1.37). Catalysed by malate dehydrogenase: MU9_191.

## Pyruvate oxidation, pyruvate => acetyl-CoA (module M00307, complete in this genome)
1) Pyruvate + Thiamin diphosphate => 2-(alpha-Hydroxyethyl)thiamine diphosphate. Pyruvate + Thiamin diphosphate <=> 2-(alpha-Hydroxyethyl)thiamine diphosphate + CO2 (R00014, EC 1.2.4.1). Catalysed by pyruvate dehydrogenase E1 component: MU9_3037.
2) 2-(alpha-Hydroxyethyl)thiamine diphosphate + Enzyme N6-(lipoyl)lysine <=> [Dihydrolipoyllysine-residue acetyltransferase] S-acetyldihydrolipoyllysine + Thiamin diphosphate (R03270, EC 1.2.4.1). Catalysed by pyruvate dehydrogenase E1 component: MU9_3037.
3) [Dihydrolipoyllysine-residue acetyltransferase] S-acetyldihydrolipoyllysine <=> Acetyl-CoA + Enzyme N6-(dihydrolipoyl)lysine. Acetyl-CoA + Enzyme N6-(dihydrolipoyl)lysine <=> CoA + [Dihydrolipoyllysine-residue acetyltransferase] S-acetyldihydrolipoyllysine (R02569, EC 2.3.1.12). Catalysed by pyruvate dehydrogenase E2 component (dihydrolipoyllysine-residue acetyltransferase): MU9_3036.
  Alternative to steps 1-3: Pyruvate => Acetyl-CoA. Pyruvate + CoA + NAD+ <=> Acetyl-CoA + CO2 + NADH + H+ (R00209, EC 1.2.1.104). Catalysed by pyruvate dehydrogenase E1 component: MU9_3037; dihydrolipoyl dehydrogenase: MU9_3035; pyruvate dehydrogenase E2 component (dihydrolipoyllysine-residue acetyltransferase): MU9_3036. Alternatively: 2 Reduced ferredoxin + Acetyl-CoA + CO2 + 2 H+ <=> 2 Oxidized ferredoxin + Pyruvate + CoA (R01196, EC 1.2.7.1). Catalysed by pyruvate-ferredoxin/flavodoxin oxidoreductase: MU9_1616. Alternatively: Pyruvate + CoA + Oxidized flavodoxin <=> Acetyl-CoA + CO2 + Reduced flavodoxin (R10866, EC 1.2.8.1). Catalysed by pyruvate-ferredoxin/flavodoxin oxidoreductase: MU9_1616.
4) Enzyme N6-(dihydrolipoyl)lysine <=> Enzyme N6-(lipoyl)lysine. Reaction R07618 (MU9_3035), as in step 6 of module M00009.

## Further reactions
  Oxaloacetate => Phosphoenolpyruvate. ATP + Oxaloacetate <=> ADP + Phosphoenolpyruvate + CO2 (R00341, EC 4.1.1.49). Catalysed by phosphoenolpyruvate carboxykinase (ATP): MU9_431.

## Modules complete in this genome
  Citrate cycle, first carbon oxidation, oxaloacetate => 2-oxoglutarate (M00010)
  Citrate cycle, second carbon oxidation, 2-oxoglutarate => oxaloacetate (M00011)
  Gluconeogenesis, oxaloacetate => fructose-6P (M00003)
  Citrate cycle (TCA cycle, Krebs cycle) (M00009)
  Pyruvate oxidation, pyruvate => acetyl-CoA (M00307)
  Methylcitrate cycle (M00982)
